Pathway: Arginine and proline metabolism - Achromobacter aegrifaciens
KEGG pathway aaeg00330
Organism: Achromobacter aegrifaciens (Prokaryotes > Bacteria > Betaproteobacteria > Achromobacter)
Derived from the reference map by orthology, which does not show that the pathway is active here.
Class: Metabolism > Amino acid metabolism

Polyamine biosynthesis, arginine => agmatine => putrescine => spermidine (module M00133, complete in this genome)
(1) L-Arginine => Agmatine. L-Arginine <=> Agmatine + CO2 (R00566, EC 4.1.1.19). Catalysed by arginine decarboxylase: RA224_03725, RA224_04520.
(2) Agmatine => Putrescine. Agmatine + H2O <=> Putrescine + Urea (R01157, EC 3.5.3.11). Catalysed by agmatinase: RA224_07375.
(3) New starting compound: S-Adenosyl-L-methionine => S-Adenosylmethioninamine. S-Adenosyl-L-methionine + H+ <=> S-Adenosylmethioninamine + CO2 (R00178, EC 4.1.1.50). Catalysed by S-adenosylmethionine decarboxylase: speD (RA224_11125).
(4) S-Adenosylmethioninamine + Putrescine => Spermidine. S-Adenosylmethioninamine + Putrescine <=> 5'-Methylthioadenosine + Spermidine (R01920, EC 2.5.1.16). Catalysed by spermidine synthase: RA224_01220, RA224_11100, RA224_21330, RA224_17060.

Proline metabolism (module M00972, complete in this genome)
(1) L-Ornithine <=> L-Glutamate 5-semialdehyde. L-Ornithine + 2-Oxoglutarate <=> L-Glutamate 5-semialdehyde + L-Glutamate (R00667, EC 2.6.1.13). Catalysed by ornithine--oxo-acid transaminase: rocD (RA224_16670).
(2) L-Glutamate 5-semialdehyde <=> (S)-1-Pyrroline-5-carboxylate. L-Glutamate 5-semialdehyde <=> (S)-1-Pyrroline-5-carboxylate + H2O (R03314). Non-enzymatic.
(3) (S)-1-Pyrroline-5-carboxylate <=> L-Proline. L-Proline + NAD+ <=> (S)-1-Pyrroline-5-carboxylate + NADH + H+ (R01248, EC 1.5.1.2). Catalysed by pyrroline-5-carboxylate reductase: proC (RA224_16560). Alternatively: L-Proline + NADP+ <=> (S)-1-Pyrroline-5-carboxylate + NADPH + H+ (R01251, EC 1.5.1.2). Catalysed by pyrroline-5-carboxylate reductase: proC.
(4) L-Proline => (S)-1-Pyrroline-5-carboxylate. L-Proline + Quinone <=> (S)-1-Pyrroline-5-carboxylate + Hydroquinone (R01253, EC 1.5.5.2). Catalysed by proline dehydrogenase: RA224_20960; RHH-type transcriptional regulator, proline utilization regulon repressor / proline dehydrogenase / delta 1-pyrroline-5-carboxylate dehydrogenase: putA (RA224_12495).

Proline biosynthesis, glutamate => proline (module M00015, complete in this genome)
(1) L-Glutamate => L-Glutamyl 5-phosphate. ATP + L-Glutamate <=> ADP + L-Glutamyl 5-phosphate (R00239, EC 2.7.2.11). Catalysed by glutamate 5-kinase: proB (RA224_30170).
(2) L-Glutamyl 5-phosphate => L-Glutamate 5-semialdehyde. L-Glutamate 5-semialdehyde + Orthophosphate + NADP+ <=> L-Glutamyl 5-phosphate + NADPH + H+ (R03313, EC 1.2.1.41). Catalysed by glutamate-5-semialdehyde dehydrogenase: RA224_08220.
(3) L-Glutamate 5-semialdehyde <=> (S)-1-Pyrroline-5-carboxylate. L-Glutamate 5-semialdehyde <=> (S)-1-Pyrroline-5-carboxylate + H2O (R03314). Non-enzymatic.
(4) (S)-1-Pyrroline-5-carboxylate <=> L-Proline. Reaction R01251 (proC), as in step 3 of module M00972.

GABA biosynthesis, prokaryotes, putrescine => GABA (module M00136, partly present)
(1) Putrescine => gamma-L-Glutamylputrescine. Reaction R07414. No gene is listed for this step.
(2) gamma-L-Glutamylputrescine => gamma-Glutamyl-gamma-aminobutyraldehyde. gamma-L-Glutamylputrescine + H2O + Oxygen <=> gamma-Glutamyl-gamma-aminobutyraldehyde + Ammonia + Hydrogen peroxide (R07415, EC 1.4.3.-). Catalysed by gamma-glutamylputrescine oxidase: RA224_08865.
(3) gamma-Glutamyl-gamma-aminobutyraldehyde => 4-(L-gamma-Glutamylamino)butanoate. gamma-Glutamyl-gamma-aminobutyraldehyde + NAD+ + H2O <=> 4-(L-gamma-Glutamylamino)butanoate + NADH + H+ (R07417, EC 1.2.1.99). Catalysed by 4-(gamma-glutamylamino)butanal dehydrogenase: RA224_17545. Alternatively: gamma-Glutamyl-gamma-aminobutyraldehyde + NADP+ + H2O <=> 4-(L-gamma-Glutamylamino)butanoate + NADPH + H+ (R07418, EC 1.2.1.99). Catalysed by 4-(gamma-glutamylamino)butanal dehydrogenase: RA224_17545.
(4) 4-(L-gamma-Glutamylamino)butanoate => 4-Aminobutanoate. Reaction R07419. No gene is listed for this step.

Further reactions
  N4-Acetylaminobutanal => 4-Acetamidobutanoate. N4-Acetylaminobutanal + NAD+ + H2O <=> 4-Acetamidobutanoate + NADH + H+ (R05050, EC 1.2.1.3). Catalysed by aldehyde dehydrogenase (NAD+): RA224_19860, RA224_30370.
  L-Glutamate 5-semialdehyde => L-Glutamate. L-Glutamate 5-semialdehyde + NADP+ + H2O <=> L-Glutamate + NADPH + H+ (R13148, EC 1.2.1.88). Catalysed by RHH-type transcriptional regulator, proline utilization regulon repressor / proline dehydrogenase / delta 1-pyrroline-5-carboxylate dehydrogenase: putA.
  L-Arginine => L-Ornithine. L-Arginine + H2O <=> L-Ornithine + Urea (R00551, EC 3.5.3.1). Catalysed by arginase: RA224_05195, rocF (RA224_16665).
  4-Guanidinobutanamide => 4-Guanidinobutanoate. 4-Guanidinobutanamide + H2O <=> 4-Guanidinobutanoate + Ammonia (R03180, EC 3.5.1.4). Catalysed by amidase: RA224_00720, RA224_01790, RA224_05480, RA224_08205, RA224_14885, RA224_15650, RA224_20340, RA224_22810.
  Agmatine => N-Carbamoylputrescine. Agmatine + H2O <=> N-Carbamoylputrescine + Ammonia (R01416, EC 3.5.3.12). Catalysed by agmatine deiminase: RA224_00400.
  N-Carbamoylputrescine => Putrescine. N-Carbamoylputrescine + H2O <=> Putrescine + CO2 + Ammonia (R01152, EC 3.5.1.53). Catalysed by N-carbamoylputrescine amidase: RA224_01385.
  4-Aminobutyraldehyde => 4-Aminobutanoate. 4-Aminobutyraldehyde + NADP+ + H2O <=> 4-Aminobutanoate + NADPH + H+ (R01986, EC 1.2.1.3). Catalysed by aldehyde dehydrogenase (NAD+): RA224_19860, RA224_30370.
  4-Aminobutyraldehyde => 4-Aminobutanoate. 4-Aminobutyraldehyde + NAD+ + H2O <=> 4-Aminobutanoate + NADH + H+ (R02549, EC 1.2.1.3). Catalysed by aldehyde dehydrogenase (NAD+): RA224_19860, RA224_30370.
  Putrescine => N-Acetylputrescine. Acetyl-CoA + Putrescine <=> CoA + N-Acetylputrescine (R01154, EC 2.3.1.57). Catalysed by diamine N-acetyltransferase: speG (RA224_19830).
  Creatinine => N-Methylhydantoin. Creatinine + H2O <=> N-Methylhydantoin + Ammonia (R02922, EC 3.5.4.21). Catalysed by cytosine/creatinine deaminase: RA224_00135.
  N-Methylhydantoin <=> N-Carbamoylsarcosine. ATP + N-Methylhydantoin + 2 H2O <=> ADP + Orthophosphate + N-Carbamoylsarcosine (R03187, EC 3.5.2.14). Catalysed by N-methylhydantoinase A: RA224_03500, RA224_09015, RA224_19385; N-methylhydantoinase B: RA224_03495, RA224_09010, RA224_19390.
  L-Glutamate 5-semialdehyde => L-Glutamate. L-Glutamate 5-semialdehyde + NAD+ + H2O <=> L-Glutamate + NADH + H+ (R00245, EC 1.2.1.88). Catalysed by RHH-type transcriptional regulator, proline utilization regulon repressor / proline dehydrogenase / delta 1-pyrroline-5-carboxylate dehydrogenase: putA.
  (S)-1-Pyrroline-5-carboxylate => L-Glutamate. (S)-1-Pyrroline-5-carboxylate + NAD+ + 2 H2O <=> L-Glutamate + NADH + H+ (R00707, EC 1.2.1.88). Catalysed by RHH-type transcriptional regulator, proline utilization regulon repressor / proline dehydrogenase / delta 1-pyrroline-5-carboxylate dehydrogenase: putA.
  L-1-Pyrroline-3-hydroxy-5-carboxylate => Hydroxyproline. Hydroxyproline + NAD+ <=> L-1-Pyrroline-3-hydroxy-5-carboxylate + NADH + H+ (R03291, EC 1.5.1.2). Catalysed by pyrroline-5-carboxylate reductase: proC.
  L-1-Pyrroline-3-hydroxy-5-carboxylate => Hydroxyproline. Hydroxyproline + NADP+ <=> L-1-Pyrroline-3-hydroxy-5-carboxylate + NADPH + H+ (R03293, EC 1.5.1.2). Catalysed by pyrroline-5-carboxylate reductase: proC.
  L-4-Hydroxyglutamate semialdehyde => L-erythro-4-Hydroxyglutamate. L-erythro-4-Hydroxyglutamate + NADH + H+ <=> L-4-Hydroxyglutamate semialdehyde + NAD+ + H2O (R05051, EC 1.2.1.88). Catalysed by RHH-type transcriptional regulator, proline utilization regulon repressor / proline dehydrogenase / delta 1-pyrroline-5-carboxylate dehydrogenase: putA.
  L-erythro-4-Hydroxyglutamate => (4R)-4-Hydroxy-2-oxoglutarate. L-erythro-4-Hydroxyglutamate + 2-Oxoglutarate <=> (4R)-4-Hydroxy-2-oxoglutarate + L-Glutamate (R05052, EC 2.6.1.1). Catalysed by aspartate aminotransferase: RA224_15500.
  L-erythro-4-Hydroxyglutamate => (4R)-4-Hydroxy-2-oxoglutarate. D-Aspartate + (4R)-4-Hydroxy-2-oxoglutarate <=> Oxaloacetate + L-erythro-4-Hydroxyglutamate (R05053, EC 2.6.1.21). Catalysed by D-alanine transaminase: RA224_13680, RA224_31240.
  L-1-Pyrroline-3-hydroxy-5-carboxylate => L-erythro-4-Hydroxyglutamate. L-1-Pyrroline-3-hydroxy-5-carboxylate + NAD+ + 2 H2O <=> L-erythro-4-Hydroxyglutamate + NADH + H+ (R04444, EC 1.2.1.88). Catalysed by RHH-type transcriptional regulator, proline utilization regulon repressor / proline dehydrogenase / delta 1-pyrroline-5-carboxylate dehydrogenase: putA.
  L-1-Pyrroline-3-hydroxy-5-carboxylate => L-erythro-4-Hydroxyglutamate. L-1-Pyrroline-3-hydroxy-5-carboxylate + NADP+ + 2 H2O <=> L-erythro-4-Hydroxyglutamate + NADPH + H+ (R04445, EC 1.2.1.88). Catalysed by RHH-type transcriptional regulator, proline utilization regulon repressor / proline dehydrogenase / delta 1-pyrroline-5-carboxylate dehydrogenase: putA.
  L-Proline <=> D-Proline (R01255, EC 5.1.1.4). Catalysed by proline racemase: RA224_08060.
  L-Ornithine <=> L-Proline. L-Ornithine <=> L-Proline + Ammonia (R00671, EC 4.3.1.12). Catalysed by ornithine cyclodeaminase: RA224_01310.
  Peptide => L-Proline. Peptide + H2O <=> L-Proline + Peptide (R00135, EC 3.4.11.5). Catalysed by proline iminopeptidase: pip (RA224_03370).

Compounds on the reference map, across all species
Peptide; S-Adenosyl-L-methionine; Pyruvate; L-Glutamate; Glyoxylate; L-Arginine; L-Ornithine; Urea; Putrescine; L-Proline; Agmatine; Sarcosine; p-Coumaroyl-CoA; Creatine; Spermidine; 4-Aminobutanoate; Feruloyl-CoA; 5-Aminopentanoate; N-Carbamoylputrescine; L-Aspartate 4-semialdehyde; Nitric oxide; 4-Aminobutyraldehyde; Guanidinoacetate; Spermine; D-Proline; Creatinine; Homocarnosine; 1,3-Diaminopropane; 4-Guanidinobutanoate; N-Carbamoylsarcosine; 5-Amino-2-oxopentanoic acid; S-Adenosylmethioninamine; Hydroxyproline; L-Glutamate 5-semialdehyde; N-Acetyl-L-glutamate 5-semialdehyde; Nopaline; Phosphocreatine; N-Methylhydantoin; 4-Guanidinobutanal; N-Acetylputrescine; 4-Acetamidobutanoate; 4-Guanidinobutanamide; Phosphoguanidinoacetate; L-Glutamyl 5-phosphate; N2-Succinyl-L-arginine; Norspermidine; N2-Succinyl-L-ornithine; 1-Pyrroline-2-carboxylate; 5-Guanidino-2-oxopentanoate; (S)-1-Pyrroline-5-carboxylate; Octopine; L-1-Pyrroline-3-hydroxy-5-carboxylate; trans-3-Hydroxy-L-proline; N-Succinyl-L-glutamate; N-Succinyl-L-glutamate 5-semialdehyde; N(omega)-Hydroxyarginine; N4-Acetylaminobutanal; L-4-Hydroxyglutamate semialdehyde; L-Arginine phosphate; (4R)-4-Hydroxy-2-oxoglutarate; L-erythro-4-Hydroxyglutamate; Feruloylputrescine; gamma-L-Glutamylputrescine; gamma-Glutamyl-gamma-aminobutyraldehyde; 4-(L-gamma-Glutamylamino)butanoate; Carboxyspermidine; Carboxynorspermidine; p-Coumaroylputrescine; cis-3-Hydroxy-L-proline

Modules complete in this genome
  Polyamine biosynthesis, arginine => agmatine => putrescine => spermidine (M00133)
  Proline biosynthesis, glutamate => proline (M00015)
  Proline degradation, proline => glutamate (M00970)
  Proline metabolism (M00972)

Related pathways
  Citrate cycle (TCA cycle); Arginine biosynthesis; Alanine, aspartate and glutamate metabolism; Glycine, serine and threonine metabolism; Cysteine and methionine metabolism; Lysine degradation; beta-Alanine metabolism; D-Amino acid metabolism; Glutathione metabolism; Glyoxylate and dicarboxylate metabolism; Butanoate metabolism; Pantothenate and CoA biosynthesis
